Clusters of the STRING functional association network
Organism: Cryptococcus deuterogattii R265

RAB geranylgeranylation, and Exocyst: CNBG_1013, CNBG_1195, CNBG_2038, CNBG_1905, CNBG_2080, CNBG_2340, CNBG_2713, CNBG_4002, CNBG_3032, CNBG_3799, CNBG_4353, CNBG_3462, CNBG_4076, CNBG_4617, CNBG_4772, CNBG_5087, CNBG_6083, CNBG_6012, CNBG_6077, CNBG_0394, CNBG_1299, CNBG_2279, CNBG_2689, CNBG_4759, CNBG_6119, CNBG_0316, CNBG_0616, CNBG_3181, CNBG_3461, CNBG_3471, CNBG_6036, CNBG_9050, CNBG_9329, CNBG_9335
RAB geranylgeranylation, and Domain in Tre-2, BUB2p, and Cdc16p. Probable Rab-GAPs.: CNBG_2038, CNBG_1905, CNBG_2080, CNBG_2340, CNBG_4002, CNBG_3799, CNBG_4076, CNBG_4617, CNBG_4772, CNBG_5087, CNBG_6083, CNBG_0394, CNBG_1299, CNBG_2279, CNBG_4759, CNBG_0616, CNBG_3181, CNBG_3471, CNBG_6036, CNBG_9050, CNBG_9335
RAB geranylgeranylation, and Regulation of endocytosis: CNBG_2038, CNBG_2080, CNBG_2340, CNBG_4002, CNBG_3799, CNBG_4076, CNBG_4772, CNBG_5087, CNBG_0394, CNBG_1299, CNBG_2279, CNBG_0616, CNBG_3471, CNBG_6036, CNBG_9050
Rab-protein geranylgeranyltransferase complex, and Rab subfamily of small GTPases: CNBG_2038, CNBG_2340, CNBG_3799, CNBG_4772, CNBG_5087, CNBG_0616, CNBG_3471, CNBG_6036
Exocyst: CNBG_1013, CNBG_1195, CNBG_2713, CNBG_3032, CNBG_4353, CNBG_6012, CNBG_6077, CNBG_2689, CNBG_6119, CNBG_0316, CNBG_9329
Vesicle tethering, and Exocyst complex component Sec10: CNBG_1195, CNBG_4353, CNBG_6077, CNBG_0316, CNBG_9329
HOPS complex, and Endosomal vesicle fusion: CNBG_0353, CNBG_1893, CNBG_2757, CNBG_3832, CNBG_4457, CNBG_5082, CNBG_6118, CNBG_5612, CNBG_4824, CNBG_5619, CNBG_4080, CNBG_9010
HOPS complex: CNBG_2757, CNBG_3832, CNBG_4457, CNBG_5082, CNBG_6118, CNBG_4080
Mixed, incl. Regulation of ARF protein signal transduction, and Putative GTP-ase activating proteins for the small GTPase, ARF: CNBG_0670, CNBG_0960, CNBG_1303, CNBG_1120, CNBG_1620, CNBG_1945, CNBG_2630, CNBG_2790, CNBG_2805, CNBG_3267, CNBG_4633, CNBG_4720, CNBG_5215, CNBG_5960, CNBG_5737, CNBG_0694, CNBG_5151, CNBG_9369, CNBG_9368
Regulation of ARF protein signal transduction, and Putative GTP-ase activating proteins for the small GTPase, ARF: CNBG_0670, CNBG_0960, CNBG_1303, CNBG_1120, CNBG_2790, CNBG_3267, CNBG_4633, CNBG_4720, CNBG_5215, CNBG_5960, CNBG_5737, CNBG_0694, CNBG_9369, CNBG_9368
Putative GTP-ase activating proteins for the small GTPase, ARF, and ARF-like small GTPases: CNBG_2790, CNBG_3267, CNBG_4633, CNBG_5215, CNBG_5737
Regulation of ARF protein signal transduction: CNBG_0670, CNBG_4720, CNBG_5960, CNBG_0694, CNBG_9369, CNBG_9368
RHOT1 GTPase cycle, and Signaling by PTK6: CNBG_1620, CNBG_1945, CNBG_2630, CNBG_2805, CNBG_5151
TRAPP complex: CNBG_0075, CNBG_0157, CNBG_2117, CNBG_4263, CNBG_4643, CNBG_3796, CNBG_5918, CNBG_5650, CNBG_6033, CNBG_5317, CNBG_5917, CNBG_0064, CNBG_3139
TRAPPI protein complex, and Early endosome to Golgi transport: CNBG_0075, CNBG_2117, CNBG_4263, CNBG_5650, CNBG_6033, CNBG_5317, CNBG_0064, CNBG_3139
Mixed, incl. Clathrin binding, and AP-type membrane coat adaptor complex: CNBG_0083, CNBG_0093, CNBG_0363, CNBG_0883, CNBG_0377, CNBG_1370, CNBG_1645, CNBG_0877, CNBG_2283, CNBG_1482, CNBG_3065, CNBG_3393, CNBG_3882, CNBG_3542, CNBG_4538, CNBG_4758, CNBG_4590, CNBG_5043, CNBG_5353, CNBG_5378, CNBG_5468, CNBG_5878, CNBG_5803, CNBG_5262, CNBG_5942, CNBG_1394, CNBG_2429, CNBG_2844, CNBG_3359, CNBG_3629, CNBG_3893, CNBG_5539, CNBG_5584, CNBG_5777, CNBG_0216, CNBG_0951, CNBG_1341, CNBG_1441, CNBG_1906, CNBG_2021, CNBG_2086, CNBG_4165, CNBG_9632, CNBG_9341, CNBG_9585, CNBG_9229, CNBG_9258, CNBG_9062, CNBG_9443, CNBG_9148, CNBG_9373
Mixed, incl. Clathrin binding, and AP-type membrane coat adaptor complex: CNBG_0083, CNBG_0093, CNBG_0363, CNBG_1370, CNBG_1645, CNBG_0877, CNBG_2283, CNBG_1482, CNBG_3542, CNBG_4538, CNBG_4758, CNBG_4590, CNBG_5043, CNBG_5353, CNBG_5378, CNBG_5468, CNBG_5803, CNBG_5262, CNBG_1394, CNBG_2429, CNBG_2844, CNBG_3629, CNBG_3893, CNBG_5539, CNBG_5584, CNBG_5777, CNBG_0216, CNBG_0951, CNBG_1341, CNBG_1441, CNBG_2021, CNBG_2086, CNBG_4165, CNBG_9632, CNBG_9341, CNBG_9229, CNBG_9258, CNBG_9062, CNBG_9443, CNBG_9148, CNBG_9373
Mixed, incl. Clathrin binding, and AP-3 adaptor complex: CNBG_0083, CNBG_0093, CNBG_0363, CNBG_1370, CNBG_1645, CNBG_0877, CNBG_2283, CNBG_1482, CNBG_3542, CNBG_4538, CNBG_4590, CNBG_5043, CNBG_5353, CNBG_5378, CNBG_5803, CNBG_5262, CNBG_1394, CNBG_2429, CNBG_2844, CNBG_3629, CNBG_3893, CNBG_5539, CNBG_5584, CNBG_5777, CNBG_0951, CNBG_1441, CNBG_2021, CNBG_2086, CNBG_4165, CNBG_9632, CNBG_9341, CNBG_9229, CNBG_9258, CNBG_9148, CNBG_9373
Clathrin binding, and Fibronectin type 3 domain: CNBG_0093, CNBG_4590, CNBG_5043, CNBG_5353, CNBG_5378, CNBG_5803, CNBG_2429, CNBG_5539, CNBG_1441, CNBG_2086, CNBG_9632, CNBG_9341, CNBG_9229, CNBG_9258, CNBG_9148
AP-2 adaptor complex, and Clathrin-coated pit: CNBG_0093, CNBG_5043, CNBG_5539, CNBG_2086, CNBG_9229
ENTH domain, and Coated pit: CNBG_5353, CNBG_5378, CNBG_9632, CNBG_9341, CNBG_9258
AP-type membrane coat adaptor complex, and Dynamin: CNBG_0363, CNBG_1645, CNBG_0877, CNBG_2283, CNBG_1482, CNBG_3542, CNBG_4538, CNBG_5262, CNBG_3893, CNBG_5584, CNBG_5777, CNBG_0951, CNBG_2021, CNBG_4165
AP-1 adaptor complex, and ARF-like small GTPases: CNBG_0363, CNBG_0877, CNBG_2283, CNBG_1482, CNBG_5262, CNBG_5777
AP-3 adaptor complex, and Adaptor complexes medium subunit family: CNBG_1645, CNBG_4538, CNBG_3893, CNBG_5584, CNBG_2021, CNBG_4165
Mostly uncharacterized, incl. Chitin deacetylase activity, and Bacterial signalling protein N terminal repeat: CNBG_0098, CNBG_0130, CNBG_0613, CNBG_1253, CNBG_1010, CNBG_1130, CNBG_0657, CNBG_1465, CNBG_1485, CNBG_1500, CNBG_1763, CNBG_1745, CNBG_3355, CNBG_3638, CNBG_4119, CNBG_4209, CNBG_4325, CNBG_4747, CNBG_5207, CNBG_6150, CNBG_1224, CNBG_1764, CNBG_3664, CNBG_4103, CNBG_5094, CNBG_5149, CNBG_5684, CNBG_0391, CNBG_0806, CNBG_1916, CNBG_2176, CNBG_3995, CNBG_9671, CNBG_9583, CNBG_9393, CNBG_9584
BAR, and Lipid tube assembly: CNBG_4758, CNBG_5468, CNBG_0216, CNBG_1341, CNBG_9062, CNBG_9443
Retromer complex, and PhoX homologous domain, present in p47phox and p40phox.: CNBG_0883, CNBG_0377, CNBG_3065, CNBG_3393, CNBG_3882, CNBG_5878, CNBG_5942, CNBG_3359, CNBG_1906, CNBG_9585
Retromer complex: CNBG_0883, CNBG_0377, CNBG_5878, CNBG_5942, CNBG_3359
ERMES complex, and Mitochondrial fusion: CNBG_1878, CNBG_3073, MDM12, MMM1, MDM34, CNBG_4216, MDM10, CNBG_1941, CNBG_3111, CNBG_3790
ERMES complex: MDM12, MMM1, MDM34, MDM10, CNBG_3111
Mitochondrial fusion, and Mitochondrial fission: CNBG_1878, CNBG_3073, CNBG_4216, CNBG_1941, CNBG_3790
Mostly uncharacterized, incl. Chitin deacetylase activity, and Bacterial signalling protein N terminal repeat: CNBG_0098, CNBG_0130, CNBG_0613, CNBG_1253, CNBG_1010, CNBG_1130, CNBG_1465, CNBG_1500, CNBG_1763, CNBG_1745, CNBG_3355, CNBG_3638, CNBG_4119, CNBG_4209, CNBG_4325, CNBG_4747, CNBG_5207, CNBG_1224, CNBG_1764, CNBG_5094, CNBG_5149, CNBG_5684, CNBG_0391, CNBG_0806, CNBG_1916, CNBG_2176, CNBG_3995, CNBG_9671, CNBG_9583, CNBG_9393, CNBG_9584
Las17-binding protein actin regulator, and VHS domain: CNBG_0558, CNBG_0908, CNBG_1658, CNBG_5257, CNBG_6170, CNBG_2784, CNBG_5059, CNBG_1211
Phosphatidylinositol phosphate phosphatase activity, and Phosphatidylinositol-4-phosphate 5-Kinase: CNBG_1517, CNBG_2953, CNBG_3360, CNBG_2717, CNBG_4082, CNBG_4795, CNBG_5258, CNBG_0364, CNBG_0814, CNBG_1514, CNBG_5714, CNBG_3516, CNBG_4781, CNBG_4971, CNBG_5666, CNBG_9528, CNBG_9063, CNBG_9011
Phosphatidylinositol phosphate phosphatase activity, and Phosphatidylinositol-mediated signaling: CNBG_2953, CNBG_2717, CNBG_4795, CNBG_5258, CNBG_0364, CNBG_1514, CNBG_5714, CNBG_3516, CNBG_4781, CNBG_4971, CNBG_5666, CNBG_9528, CNBG_9011
Phosphatidylinositol phosphate phosphatase activity, and Synthesis of PIPs at the ER membrane: CNBG_2953, CNBG_2717, CNBG_4795, CNBG_1514, CNBG_4781, CNBG_5666, CNBG_9528, CNBG_9011
Mixed, incl. Chitin deacetylase activity, and Bacterial signalling protein N terminal repeat: CNBG_1010, CNBG_1130, CNBG_1745, CNBG_3355, CNBG_4747, CNBG_5149, CNBG_0391, CNBG_0806, CNBG_2176, CNBG_3995, CNBG_9671, CNBG_9583, CNBG_9584
Synthesis of IP3 and IP4 in the cytosol, and Inositol polyphosphate kinase: CNBG_5258, CNBG_0364, CNBG_5714, CNBG_3516, CNBG_4971
Post-chaperonin tubulin folding pathway, and Carbon utilization: CNBG_0680, CNBG_0887, CNBG_2197, CNBG_3207, CNBG_4548, CNBG_4767, CNBG_0104, CNBG_1309, CNBG_3459, CNBG_6194, CNBG_0091
Post-chaperonin tubulin folding pathway, and Transport of nucleosides and free purine and pyrimidine bases across the plasma membrane: CNBG_0680, CNBG_3207, CNBG_4767, CNBG_0104, CNBG_1309, CNBG_6194
